Organism: Ascaris suum. Proteins placed by automatic annotation (unreviewed entries).

Sub-pathway: L-glutamate from L-proline
Step 2 of 2: L-glutamate gamma-semialdehyde dehydrogenase (EC 1.2.1.88). Genes: F1KU28
  L-glutamate 5-semialdehyde + NAD(+) + H2O = L-glutamate + NADH + 2 H(+) [RHEA:30235]

Pathway: L-proline degradation into L-glutamate (amino-acid degradation) in Ascaris suum.
